Organism: Corynebacterium glaucum. Proteins placed by automatic annotation (unreviewed entries).

Member: apolipoprotein N-acyltransferase (EC 2.3.1.269). Genes: lnt (CGLAU_06320, A0A1Q2HWJ1)
  N-terminal S-1,2-diacyl-sn-glyceryl-L-cysteinyl-[lipoprotein] + a glycerophospholipid = N-acyl-S-1,2-diacyl-sn-glyceryl-L-cysteinyl-[lipoprotein] + a 2-acyl-sn-glycero-3-phospholipid + H(+) [RHEA:48228]

Pathway: lipoprotein biosynthesis (N-acyl transfer) (protein modification) in Corynebacterium glaucum.
